16bestgem Fucus serratus MALE: phosphatidylcholine acyl editing
Organism: Fucus serratus
3 reactions and 44 genes.

1. Palmitate:CoA ligase (AMP-forming)
   a long-chain fatty acid + CoA + ATP -> a long-chain fatty acyl-CoA + diphosphate + AMP  (cytosol)
   Genes: (F_serratus_M_contig2573_8277_1) or (F_serratus_M_contig867_20034_1 and F_serratus_M_contig867_20033_1) or (F_serratus_M_contig669_17699_1) or (F_serratus_M_contig99_21202_1) or (F_serratus_M_contig915_20558_1) or (F_serratus_M_contig96_20922_1) or (F_serratus_M_contig293_9501_1) or (F_serratus_M_contig4695_14113_1) or (F_serratus_M_contig867_20033_1) or (F_serratus_M_contig867_20034_1) or (F_serratus_M_contig100_108_1) or (F_serratus_M_contig181_4995_1) or (F_serratus_M_contig109_823_1 and F_serratus_M_contig336_10756_1 and F_serratus_M_contig1350_2621_1)

2. 1-acyl-sn-glycero-3-phosphocholine acyltransferase
   an acyl-CoA + a 2-lysophosphatidylcholine <-> a phosphatidylcholine + CoA  (cytosol)
   Genes: (F_serratus_M_contig813_19547_1) or (F_serratus_M_contig1098_901_1) or (F_serratus_M_contig185_5241_1) or (F_serratus_M_contig387_12131_1 and F_serratus_M_contig2987_9645_1 and F_serratus_M_contig161_4031_1) or (F_serratus_M_contig1397_2851_1) or (F_serratus_M_contig796_19249_1 and F_serratus_M_contig796_19247_1 and F_serratus_M_contig796_19248_1)

3. Lecithinase A
   a phosphatidylcholine + H2O -> a 2-lysophosphatidylcholine + a fatty acid + H+  (cytosol)
   Genes: (F_serratus_M_contig888_20250_1) or (F_serratus_M_contig707_18269_1) or (F_serratus_M_contig134_2543_1 and F_serratus_M_contig1030_357_1 and F_serratus_M_contig134_2541_1) or (F_serratus_M_contig110_939_1) or (F_serratus_M_contig704_18250_1) or (F_serratus_M_contig228_7126_1) or (F_serratus_M_contig370_11760_1) or (F_serratus_M_contig2135_6631_1) or (F_serratus_M_contig317_10231_1) or (F_serratus_M_contig90_20399_1) or (F_serratus_M_contig1235_1786_1) or (F_serratus_M_contig2135_6630_1 and F_serratus_M_contig2135_6629_1 and F_serratus_M_contig2156_6691_1 and F_serratus_M_contig266_8494_1 and F_serratus_M_contig2135_6631_1) or (F_serratus_M_contig4040_12551_1 and F_serratus_M_contig31_10024_1) or (F_serratus_M_contig134_2543_1 and F_serratus_M_contig1030_357_1 and F_serratus_M_contig317_10230_1 and F_serratus_M_contig317_10231_1 and F_serratus_M_contig134_2541_1) or (F_serratus_M_contig317_10230_1) or (F_serratus_M_contig2135_6629_1 and F_serratus_M_contig266_8494_1 and F_serratus_M_contig2135_6630_1 and F_serratus_M_contig2156_6691_1)